EMBL GEMs Bacillus wakoensis JCM 9140: Fructose and mannose metabolism
Organism: Bacillus wakoensis JCM 9140
3 reactions and 6 genes.
The model file names no subsystems; reactions are grouped by the subsystem or pathway that their identifiers have in BiGG, VMH, KEGG or MetaCyc, so a group may be only a fragment of its pathway.

reaction | equation | compartment | EC | gene rule | PMID
D Fructose 1 phosphate D glyceraldehyde 3 phosphate lyase | D-Fructose 1-phosphate ⇌ Dihydroxyacetone phosphate + D-Glyceraldehyde | cytosol | 4.1.2.13 | WP_034749800.1 or WP_034750026.1 | -
Mannose 1 phosphate guanylyltransferase | GTP + H+ + D-Mannose 1-phosphate → GDP-D-mannose + Diphosphate | cytosol | 2.7.7.13 | WP_034742239.1 | -
D sorbitol dehydrogenase  D fructose producing | NAD+ + D-Sorbitol → D-Fructose + H+ + NADH | cytosol | 1.1.1.15 | WP_034743452.1 or WP_034747285.1 or WP_052002302.1 | -